A KEGG organism pathway
Organism: Mycobacterium basiliense (Prokaryotes > Bacteria > Actinomycetota > Mycobacterium)
The steps and any description are KEGG's general ones. This genome's genes are matched to them by orthology.

[Genes]
- rpsA_1 (MB901379_02266): 30S ribosomal protein S1 [K02945]
- rpsB (MB901379_01635): 30S ribosomal protein S2 [K02967]
- rpsC (MB901379_00896): hypothetical protein [K02982]
- rpsD (MB901379_00951): 30S ribosomal protein S4 [K02986]
- rpsE (MB901379_00913): 30S ribosomal protein S5 [K02988]
- rpsF (MB901379_00072): 30S ribosomal protein S6 [K02990]
- rpsG (MB901379_00869): 30S ribosomal protein S7 [K02992]
- rpsH (MB901379_00910): 30S ribosomal protein S8 [K02994]
- rpsI (MB901379_00969): 30S ribosomal protein S9 [K02996]
- rpsJ (MB901379_00889): 30S ribosomal protein S10 [K02946]
- rpsK (MB901379_00950): 30S ribosomal protein S11 [K02948]
- rpsL (MB901379_00868): 30S ribosomal protein S12 [K02950]
- rpsM (MB901379_00949): 30S ribosomal protein S13 [K02952]
- rpsN (MB901379_00206): 30S ribosomal protein S14 [K02954]
- rpsZ (MB901379_00909): 30S ribosomal protein S14 type Z [K02954]
- MB901379_02856: hypothetical protein [K02954]
- rpsO (MB901379_01742): 30S ribosomal protein S15 [K02956]
- rpsP (MB901379_01616): 30S ribosomal protein S16 [K02959]
- rpsQ (MB901379_00899): 30S ribosomal protein S17 [K02961]
- rpsR1_1 (MB901379_00074): 30S ribosomal protein S18 1 [K02963]
- rpsR1_2 (MB901379_00205): 30S ribosomal protein S18 1 [K02963]
- rpsS (MB901379_00894): 30S ribosomal protein S19 [K02965]
- rpsT (MB901379_03314): 30S ribosomal protein S20 [K02968]
- rplA (MB901379_00834): 50S ribosomal protein L1 [K02863]
- rplB (MB901379_00893): 50S ribosomal protein L2 [K02886]
- rplC (MB901379_00890): 50S ribosomal protein L3 [K02906]
- rplD (MB901379_00891): 50S ribosomal protein L4 [K02926]
- rplE (MB901379_00908): 50S ribosomal protein L5 [K02931]
- rplF (MB901379_00911): 50S ribosomal protein L6 [K02933]
- rplL (MB901379_00848): 50S ribosomal protein L7/L12 [K02935]
- rplI (MB901379_00075): 50S ribosomal protein L9 [K02939]
- rplJ (MB901379_00847): 50S ribosomal protein L10 [K02864]
- rplK (MB901379_00833): 50S ribosomal protein L11 [K02867]
- rplM (MB901379_00968): 50S ribosomal protein L13 [K02871]
- rplN (MB901379_00906): 50S ribosomal protein L14 [K02874]
- rplO (MB901379_00915): 50S ribosomal protein L15 [K02876]
- rplP (MB901379_00897): 50S ribosomal protein L16 [K02878]
- rplQ (MB901379_00953): 50S ribosomal protein L17 [K02879]
- rplR (MB901379_00912): hypothetical protein [K02881]
- rplS (MB901379_01621): 50S ribosomal protein L19 [K02884]
- rplT (MB901379_02281): 50S ribosomal protein L20 [K02887]
- rplU (MB901379_03350): 50S ribosomal protein L21 [K02888]
- rplV (MB901379_00895): 50S ribosomal protein L22 [K02890]
- rplW (MB901379_00892): 50S ribosomal protein L23 [K02892]
- rplX (MB901379_00907): 50S ribosomal protein L24 [K02895]
- rplY (MB901379_03924): General stress protein CTC [K02897]
- rpmA (MB901379_03349): 50S ribosomal protein L27 [K02899]
- rpmB_1 (MB901379_00208): 50S ribosomal protein L28 [K02902]
- rpmB_2 (MB901379_01552): 50S ribosomal protein L28 [K02902]
- rpmC (MB901379_00898): 50S ribosomal protein L29 [K02904]
- rpmD (MB901379_00914): 50S ribosomal protein L30 [K02907]
- rpmE2 (MB901379_00210): 50S ribosomal protein L31 type B [K02909]
- rpmE (MB901379_03566): 50S ribosomal protein L31 [K02909]
- MB901379_03967: 50S ribosomal protein L32 [K02911]
- rpmG2 (MB901379_00207): 50S ribosomal protein L33 2 [K02913]
- rpmG (MB901379_00826): 50S ribosomal protein L33 [K02913]
- rpmH (MB901379_04922): 50S ribosomal protein L34 RpmH [K02914]
- rpmI (MB901379_02280): Ribosomal protein A [K02916]
- MB901379_03549: 16S ribosomal RNA [K01977]
- MB901379_03548: 23S ribosomal RNA [K01980]
- MB901379_03547: 5S ribosomal RNA [K01985]

This pathway is Ribosome - Mycobacterium basiliense.
KEGG pathway mbai03010
Class: Genetic Information Processing > Translation
